Bacterial secretion system - Sphaerochaeta globosa
KEGG pathway sbu03070
Organism: Sphaerochaeta globosa (Prokaryotes > Bacteria > Spirochaetota > Sphaerochaeta)
Derived from the reference map by orthology, which does not show that the pathway is active here.
Class: Environmental Information Processing > Membrane transport

## Genes
  SpiBuddy_1277: Protein translocase subunit secA [K03070; EC 7.4.2.8]
  SpiBuddy_1302: signal recognition particle protein [K03106; EC 3.6.5.4]
